Pathway: Fatty acid degradation - Skermanella mucosa
KEGG pathway smuc00071
Organism: Skermanella mucosa (Prokaryotes > Bacteria > Alphaproteobacteria > Skermanella)
Genes are placed on KEGG's reference pathway by orthology. The organism may not use every step.
Class: Metabolism > Lipid metabolism

beta-Oxidation (module M00087, complete in this genome)
1. Palmitoyl-CoA => trans-Hexadec-2-enoyl-CoA. Palmitoyl-CoA + FAD <=> trans-Hexadec-2-enoyl-CoA + FADH2 (R01279, EC 1.3.8.7). Catalysed by acyl-CoA dehydrogenase: JL100_012705, JL100_014775, JL100_017800, JL100_019115.
2. trans-Hexadec-2-enoyl-CoA <=> (S)-3-Hydroxyhexadecanoyl-CoA. (S)-3-Hydroxyhexadecanoyl-CoA <=> trans-Hexadec-2-enoyl-CoA + H2O (R04738, EC 4.2.1.17). Catalysed by enoyl-CoA hydratase: JL100_029870.
3. (S)-3-Hydroxyhexadecanoyl-CoA <=> 3-Oxopalmitoyl-CoA. (S)-3-Hydroxyhexadecanoyl-CoA + NAD+ <=> 3-Oxopalmitoyl-CoA + NADH + H+ (R04737, EC 1.1.1.35). Catalysed by 3-hydroxyacyl-CoA dehydrogenase: JL100_003545, JL100_036265.
4. 3-Oxopalmitoyl-CoA <=> Tetradecanoyl-CoA + Acetyl-CoA. Tetradecanoyl-CoA + Acetyl-CoA <=> CoA + 3-Oxopalmitoyl-CoA (R03991, EC 2.3.1.16). Catalysed by acetyl-CoA acyltransferase: JL100_003550.
5. Tetradecanoyl-CoA => trans-Tetradec-2-enoyl-CoA. Tetradecanoyl-CoA + FAD <=> trans-Tetradec-2-enoyl-CoA + FADH2 (R03990, EC 1.3.8.7). Catalysed by acyl-CoA dehydrogenase: JL100_012705, JL100_014775, JL100_017800, JL100_019115.
6. trans-Tetradec-2-enoyl-CoA <=> (S)-3-Hydroxytetradecanoyl-CoA. (S)-3-Hydroxytetradecanoyl-CoA <=> trans-Tetradec-2-enoyl-CoA + H2O (R04740, EC 4.2.1.17). Catalysed by enoyl-CoA hydratase: JL100_029870.
7. (S)-3-Hydroxytetradecanoyl-CoA <=> 3-Oxotetradecanoyl-CoA. (S)-3-Hydroxytetradecanoyl-CoA + NAD+ <=> 3-Oxotetradecanoyl-CoA + NADH (R04739, EC 1.1.1.35). Catalysed by 3-hydroxyacyl-CoA dehydrogenase: JL100_003545, JL100_036265.
8. 3-Oxotetradecanoyl-CoA <=> Lauroyl-CoA + Acetyl-CoA. Lauroyl-CoA + Acetyl-CoA <=> CoA + 3-Oxotetradecanoyl-CoA (R03858, EC 2.3.1.16). Catalysed by acetyl-CoA acyltransferase: JL100_003550.
9. Lauroyl-CoA => 2-trans-Dodecenoyl-CoA. Lauroyl-CoA + FAD <=> 2-trans-Dodecenoyl-CoA + FADH2 (R03857, EC 1.3.8.7). Catalysed by acyl-CoA dehydrogenase: JL100_012705, JL100_014775, JL100_017800, JL100_019115.
10. 2-trans-Dodecenoyl-CoA <=> (S)-3-Hydroxydodecanoyl-CoA. (S)-3-Hydroxydodecanoyl-CoA <=> 2-trans-Dodecenoyl-CoA + H2O (R04170, EC 4.2.1.17). Catalysed by enoyl-CoA hydratase: JL100_029870.
11. (S)-3-Hydroxydodecanoyl-CoA <=> 3-Oxododecanoyl-CoA. (S)-3-Hydroxydodecanoyl-CoA + NAD+ <=> 3-Oxododecanoyl-CoA + NADH + H+ (R04741, EC 1.1.1.35). Catalysed by 3-hydroxyacyl-CoA dehydrogenase: JL100_003545, JL100_036265.
12. 3-Oxododecanoyl-CoA <=> Decanoyl-CoA + Acetyl-CoA. Decanoyl-CoA + Acetyl-CoA <=> CoA + 3-Oxododecanoyl-CoA (R04742, EC 2.3.1.16). Catalysed by acetyl-CoA acyltransferase: JL100_003550.
13. Decanoyl-CoA => trans-Dec-2-enoyl-CoA. Decanoyl-CoA + FAD <=> trans-Dec-2-enoyl-CoA + FADH2 (R04754, EC 1.3.8.7). Catalysed by acyl-CoA dehydrogenase: JL100_012705, JL100_014775, JL100_017800, JL100_019115.
14. trans-Dec-2-enoyl-CoA <=> (S)-Hydroxydecanoyl-CoA. (S)-Hydroxydecanoyl-CoA <=> trans-Dec-2-enoyl-CoA + H2O (R04744, EC 4.2.1.17). Catalysed by enoyl-CoA hydratase: JL100_029870.
15. (S)-Hydroxydecanoyl-CoA <=> 3-Oxodecanoyl-CoA. (S)-Hydroxydecanoyl-CoA + NAD+ <=> 3-Oxodecanoyl-CoA + NADH + H+ (R04743, EC 1.1.1.35). Catalysed by 3-hydroxyacyl-CoA dehydrogenase: JL100_003545, JL100_036265.
16. 3-Oxodecanoyl-CoA <=> Octanoyl-CoA + Acetyl-CoA. Octanoyl-CoA + Acetyl-CoA <=> CoA + 3-Oxodecanoyl-CoA (R03778, EC 2.3.1.16). Catalysed by acetyl-CoA acyltransferase: JL100_003550.
17. Octanoyl-CoA => trans-Oct-2-enoyl-CoA. Octanoyl-CoA + FAD <=> trans-Oct-2-enoyl-CoA + FADH2 (R03777, EC 1.3.8.7). Catalysed by acyl-CoA dehydrogenase: JL100_012705, JL100_014775, JL100_017800, JL100_019115.
18. trans-Oct-2-enoyl-CoA <=> (S)-3-Hydroxyoctanoyl-CoA. (S)-3-Hydroxyoctanoyl-CoA <=> trans-Oct-2-enoyl-CoA + H2O (R04746, EC 4.2.1.17). Catalysed by enoyl-CoA hydratase: JL100_029870.
19. (S)-3-Hydroxyoctanoyl-CoA <=> 3-Oxooctanoyl-CoA. (S)-3-Hydroxyoctanoyl-CoA + NAD+ <=> 3-Oxooctanoyl-CoA + NADH + H+ (R04745, EC 1.1.1.35). Catalysed by 3-hydroxyacyl-CoA dehydrogenase: JL100_003545, JL100_036265.
20. 3-Oxooctanoyl-CoA <=> Hexanoyl-CoA + Acetyl-CoA. Hexanoyl-CoA + Acetyl-CoA <=> CoA + 3-Oxooctanoyl-CoA (R04747, EC 2.3.1.16). Catalysed by acetyl-CoA acyltransferase: JL100_003550.
21. Hexanoyl-CoA => trans-Hex-2-enoyl-CoA. Hexanoyl-CoA + FAD <=> trans-Hex-2-enoyl-CoA + FADH2 (R04751, EC 1.3.8.1, 1.3.8.7). Catalysed by butyryl-CoA dehydrogenase: JL100_001220; acyl-CoA dehydrogenase: JL100_012705, JL100_014775, JL100_017800, JL100_019115.
22. trans-Hex-2-enoyl-CoA <=> (S)-Hydroxyhexanoyl-CoA. (S)-Hydroxyhexanoyl-CoA <=> trans-Hex-2-enoyl-CoA + H2O (R04749, EC 4.2.1.17). Catalysed by enoyl-CoA hydratase: JL100_029870.
23. (S)-Hydroxyhexanoyl-CoA <=> 3-Oxohexanoyl-CoA. (S)-Hydroxyhexanoyl-CoA + NAD+ <=> 3-Oxohexanoyl-CoA + NADH + H+ (R04748, EC 1.1.1.35). Catalysed by 3-hydroxyacyl-CoA dehydrogenase: JL100_003545, JL100_036265.
24. 3-Oxohexanoyl-CoA <=> Butanoyl-CoA + Acetyl-CoA. Acetyl-CoA + Butanoyl-CoA <=> CoA + 3-Oxohexanoyl-CoA (R01177, EC 2.3.1.16, 2.3.1.9). Catalysed by acetyl-CoA C-acetyltransferase: JL100_001210, JL100_011830, bktB (JL100_022735), JL100_032160, JL100_034580; acetyl-CoA acyltransferase: JL100_003550.
25. Butanoyl-CoA => Crotonoyl-CoA. Butanoyl-CoA + FAD <=> FADH2 + Crotonoyl-CoA (R01175, EC 1.3.8.1, 1.3.8.7). Catalysed by butyryl-CoA dehydrogenase: JL100_001220; acyl-CoA dehydrogenase: JL100_012705, JL100_014775, JL100_017800, JL100_019115.
26. Crotonoyl-CoA <=> (S)-3-Hydroxybutanoyl-CoA. (S)-3-Hydroxybutanoyl-CoA <=> Crotonoyl-CoA + H2O (R03026, EC 4.2.1.17). Catalysed by enoyl-CoA hydratase: JL100_029870.
27. (S)-3-Hydroxybutanoyl-CoA <=> Acetoacetyl-CoA. (S)-3-Hydroxybutanoyl-CoA + NAD+ <=> Acetoacetyl-CoA + NADH + H+ (R01975, EC 1.1.1.35). Catalysed by 3-hydroxyacyl-CoA dehydrogenase: JL100_003545, JL100_036265.
28. Acetoacetyl-CoA <=> Acetyl-CoA. 2 Acetyl-CoA <=> CoA + Acetoacetyl-CoA (R00238, EC 2.3.1.16, 2.3.1.9). Catalysed by acetyl-CoA C-acetyltransferase: JL100_001210, JL100_011830, bktB, JL100_032160, JL100_034580; acetyl-CoA acyltransferase: JL100_003550.

Further reactions
- Hexadecanoic acid <=> Palmitoyl-CoA. ATP + Hexadecanoic acid + CoA <=> AMP + Palmitoyl-CoA + Diphosphate (R01280, EC 6.2.1.3). Catalysed by long-chain-fatty-acid---CoA ligase: JL100_002885, JL100_003525, JL100_005625.
- Glutaryl-CoA => Crotonoyl-CoA. Glutaryl-CoA + FAD <=> FADH2 + Crotonoyl-CoA + CO2 (R02487, EC 1.3.8.6). Catalysed by glutaryl-CoA dehydrogenase: JL100_009140, JL100_025665.
- Primary alcohol <=> Aldehyde. Primary alcohol + NAD+ <=> Aldehyde + NADH + H+ (R00623, EC 1.1.1.1). Catalysed by S-(hydroxymethyl)glutathione dehydrogenase / alcohol dehydrogenase: JL100_021400; alcohol dehydrogenase, propanol-preferring: JL100_028060.
- Aldehyde <=> Fatty acid. Aldehyde + NAD+ + H2O <=> Fatty acid + NADH + H+ (R00631, EC 1.2.1.3). Catalysed by aldehyde dehydrogenase (NAD+): JL100_008525, JL100_031860.

Modules complete in this genome
- beta-Oxidation, acyl-CoA synthesis (M00086)
- beta-Oxidation (M00087)
